Organism: Saccharomyces cerevisiae RM11-1a. Proteins placed by automatic annotation (unreviewed entries).

Member: acyl-CoA oxidase (EC 1.3.3.6). Genes: SCRG_01192 (B3LHQ1)
  a 2,3-saturated acyl-CoA + O2 = a (2E)-enoyl-CoA + H2O2 [RHEA:38959]

Pathway: peroxisomal fatty acid beta-oxidation (lipid metabolism) in Saccharomyces cerevisiae RM11-1a.
